AGORA2 Clostridiales incertae sedis nov ERR2221176: Thiamine metabolism
Organism: Clostridiales incertae sedis nov ERR2221176
7 reactions and 5 genes.

1. 4-amino-2-methyl-5-phosphomethylpyrimidine synthetase (AMPMS2)
   5-amino-1-(5-phospho-D-ribosyl)imidazole + H2O + NAD+ -> 4-Amino-2-methyl-5-phosphomethylpyrimidine + 2 Formate + 3 H+ + NADH  (cytosol)
   Genes: Clostridiales_incertae_sedis_nov_ERR2221176.RAST.CDS.753
   MetaNetX MNXR68362

2. phosphomethylpyrimidine kinase (PMPK), EC 2.7.4.7
   4-Amino-2-methyl-5-phosphomethylpyrimidine + ATP -> 2-Methyl-4-amino-5-hydroxymethylpyrimidine diphosphate + ADP  (cytosol)
   Genes: Clostridiales_incertae_sedis_nov_ERR2221176.RAST.CDS.750
   MetaNetX MNXR69768

3. thiamine-phosphate diphosphorylase (TMPPP), EC 2.5.1.3
   2-Methyl-4-amino-5-hydroxymethylpyrimidine diphosphate + 4-Methyl-5-(2-phosphoethyl)-thiazole + H+ -> Diphosphate + Thiamin monophosphate  (cytosol)
   Genes: Clostridiales_incertae_sedis_nov_ERR2221176.RAST.CDS.751
   MetaNetX MNXR55960

4. 4-amino-2-methyl-5-phosphomethylpyrimidine synthetase (AMPMS3)
   5-amino-1-(5-phospho-D-ribosyl)imidazole + S-Adenosyl-L-methionine -> 4-Amino-2-methyl-5-phosphomethylpyrimidine + carbon monoxide + 5-Deoxyadenosine + Formate + 2 H+ + L-methionine  (cytosol)
   Genes: Clostridiales_incertae_sedis_nov_ERR2221176.RAST.CDS.753

5. hydroxyethylthiazole kinase (HETZK), EC 2.7.1.50
   4-Methyl-5-(2-hydroxyethyl)-thiazole + ATP -> 4-Methyl-5-(2-phosphoethyl)-thiazole + ADP + H+  (cytosol)
   Genes: Clostridiales_incertae_sedis_nov_ERR2221176.RAST.CDS.752
   MetaNetX MNXR2946

6. hydroxymethylpyrimidine kinase (ATP) (HMPK1), EC 2.7.1.49
   4-Amino-5-hydroxymethyl-2-methylpyrimidine + ATP -> 4-Amino-2-methyl-5-phosphomethylpyrimidine + ADP + H+  (cytosol)
   Genes: Clostridiales_incertae_sedis_nov_ERR2221176.RAST.CDS.750
   MetaNetX MNXR2985

7. Thiamin Pyrophosphokinase (Ec 2.7.6.2) (TMDPK)
   ATP + Thiamin -> AMP + H+ + Thiamine diphosphate  (cytosol)
   Genes: Clostridiales_incertae_sedis_nov_ERR2221176.RAST.CDS.2390
   KEGG R00619; MetaNetX MNXR104886

Genes: Clostridiales_incertae_sedis_nov_ERR2221176.RAST.CDS.753, Clostridiales_incertae_sedis_nov_ERR2221176.RAST.CDS.752, Clostridiales_incertae_sedis_nov_ERR2221176.RAST.CDS.750, Clostridiales_incertae_sedis_nov_ERR2221176.RAST.CDS.2390, Clostridiales_incertae_sedis_nov_ERR2221176.RAST.CDS.751